Cofactor and Prosthetic Group Biosynthesis in Perlucidibaca piscinae DSM 21586
Subsystem of EMBL GEMs Perlucidibaca piscinae DSM 21586, a genome-scale metabolic model of Perlucidibaca piscinae DSM 21586. It holds 132 reactions and 106 genes.
The model file names no subsystems; reactions are grouped by the subsystem or pathway that their identifiers have in BiGG, VMH, KEGG or MetaCyc, so a group may be only a fragment of its pathway.

1. 4-aminobenzoate synthase (ADCL), EC 4.1.3.38
   4-amino-4-deoxychorismate -> 4-Aminobenzoate + H+ + Pyruvate  (cytosol)
   Genes: WP_051144682.1 or WP_084682897.1

2. Dihydropteroate synthase (DHPS2), EC 2.5.1.15
   4-Aminobenzoate + 6-hydroxymethyl-dihydropterin pyrophosphate -> Dihydropteroate + Diphosphate  (cytosol)

3. Dihydrofolate synthase (DHFS), EC 6.3.2.17
   ATP + Dihydropteroate + L-Glutamate -> ADP + 7,8-Dihydrofolate + H+ + Phosphate  (cytosol)
   Genes: WP_022956103.1

4. Dihydrofolate reductase (DHFR), EC 1.5.1.3
   7,8-Dihydrofolate + H+ + NADPH <-> NADP+ + 5,6,7,8-Tetrahydrofolate  (cytosol)
   Genes: WP_026913111.1

5. 1-deoxy-D-xylulose 5-phosphate synthase (DXPS), EC 2.2.1.7
   Glyceraldehyde 3-phosphate + H+ + Pyruvate -> CO2 + 1-deoxy-D-xylulose 5-phosphate  (cytosol)
   Genes: WP_026913185.1

6. 1-deoxy-D-xylulose reductoisomerase (DXPRIi), EC 1.1.1.267
   1-deoxy-D-xylulose 5-phosphate + H+ + NADPH -> 2-C-methyl-D-erythritol 4-phosphate + NADP+  (cytosol)
   Genes: WP_026913426.1

7. 2-C-methyl-D-erythritol 4-phosphate cytidylyltransferase (MEPCT), EC 2.7.7.60
   2-C-methyl-D-erythritol 4-phosphate + CTP + H+ -> 4-(cytidine 5'-diphospho)-2-C-methyl-D-erythritol + Diphosphate  (cytosol)
   Genes: WP_022956299.1

8. 4-(cytidine 5'-diphospho)-2-C-methyl-D-erythritol kinase (CDPMEK), EC 2.7.1.148
   4-(cytidine 5'-diphospho)-2-C-methyl-D-erythritol + ATP -> 2-phospho-4-(cytidine 5'-diphospho)-2-C-methyl-D-erythritol + ADP + H+  (cytosol)
   Genes: WP_026913056.1

9. 2-C-methyl-D-erythritol 2,4-cyclodiphosphate synthase (MECDPS), EC 4.6.1.12
   2-phospho-4-(cytidine 5'-diphospho)-2-C-methyl-D-erythritol -> 2-C-methyl-D-erythritol 2,4-cyclodiphosphate + CMP  (cytosol)
   Genes: WP_022956300.1

10. 2C-methyl-D-erythritol 2,4 cyclodiphosphate dehydratase (MECDPDH2)
   2-C-methyl-D-erythritol 2,4-cyclodiphosphate + NADH -> 1-hydroxy-2-methyl-2-(E)-butenyl 4-diphosphate + H2O + NAD+  (cytosol)
   Genes: WP_022956677.1

11. 1-hydroxy-2-methyl-2-(E)-butenyl 4-diphosphate reductase (dmpp) (DMPPS), EC 1.17.1.2
   H+ + 1-hydroxy-2-methyl-2-(E)-butenyl 4-diphosphate + NADH -> Dimethylallyl diphosphate + H2O + NAD+  (cytosol)
   Genes: WP_022955978.1

12. Dimethylallyltranstransferase (DMATT), EC 2.5.1.1
   Dimethylallyl diphosphate + Isopentenyl diphosphate -> Geranyl diphosphate + Diphosphate  (cytosol)
   Genes: WP_022955471.1

13. Geranyltranstransferase (GRTT), EC 2.5.1.10
   Geranyl diphosphate + Isopentenyl diphosphate -> Farnesyl diphosphate + Diphosphate  (cytosol)
   Genes: WP_022955471.1

14. Heme O synthase (HEMEOS), EC 2.5.1.-
   Farnesyl diphosphate + H2O + Protoheme -> Heme O + Diphosphate  (cytosol)
   Genes: WP_040568618.1

15. Octaprenyl pyrophosphate synthase (OCTDPS), EC 2.5.1.90
   Farnesyl diphosphate + 5 Isopentenyl diphosphate -> All-trans-Octaprenyl diphosphate + 5 Diphosphate  (cytosol)
   Genes: WP_022956922.1

16. 1,4-dihydroxy-2-naphthoate octaprenyltransferase (DHNAOT)
   1,4-Dihydroxy-2-naphthoate + All-trans-Octaprenyl diphosphate -> 2-Demethylmenaquinone 8 + CO2 + H+ + Diphosphate  (cytosol)

17. S-adenosylmethione:2-demethylmenaquinone methyltransferase (AMMQT8_2)
   2-Demethylmenaquinone 8 + S-Adenosyl-L-methionine -> S-Adenosyl-L-homocysteine + H+ + Menaquinone 8  (cytosol)
   Genes: WP_022954922.1 or WP_022956035.1

18. L-aspartate oxidase (ASPO4)
   L-Aspartate + Menaquinone 8 -> H+ + Iminoaspartate + Menaquinol 8  (cytosol)
   Genes: WP_022956497.1

19. Quinolinate synthase (QULNS), EC 2.5.1.72
   Dihydroxyacetone phosphate + Iminoaspartate -> 2 H2O + Phosphate + Quinolinate  (cytosol)
   Genes: WP_022955856.1

20. Nicotinate-nucleotide diphosphorylase (carboxylating) (NNDPR), EC 2.4.2.19
   2 H+ + 5-Phospho-alpha-D-ribose 1-diphosphate + Quinolinate -> CO2 + Nicotinate D-ribonucleotide + Diphosphate  (cytosol)
   Genes: WP_022956249.1

21. Hydroxybenzoate octaprenyltransferase (HBZOPT), EC 2.5.1.39
   4-Hydroxybenzoate + All-trans-Octaprenyl diphosphate -> 3-Octaprenyl-4-hydroxybenzoate + Diphosphate  (cytosol)
   Genes: WP_022955256.1

22. Octaprenyl-hydroxybenzoate decarboxylase (OPHBDC), EC 4.1.1.98
   3-Octaprenyl-4-hydroxybenzoate + H+ -> 2-Octaprenylphenol + CO2  (cytosol)

23. 2-Octaprenylphenol hydroxylase (OPHHX)
   2-Octaprenylphenol + 0.5 O2 -> 2-Octaprenyl-6-hydroxyphenol  (cytosol)
   Genes: WP_022954924.1

24. Undecaprenyl diphosphate synthase (UDCPDPS), EC 2.5.1, 2.5.1.31, 2.5.1.
   Farnesyl diphosphate + 8 Isopentenyl diphosphate -> 8 Diphosphate + Undecaprenyl diphosphate  (cytosol)
   Genes: WP_026913425.1

25. 1-hydroxy-2-methyl-2-(E)-butenyl 4-diphosphate reductase (ipdp) (IPDPS), EC 1.17.1.2
   H+ + 1-hydroxy-2-methyl-2-(E)-butenyl 4-diphosphate + NADH -> H2O + Isopentenyl diphosphate + NAD+  (cytosol)
   Genes: WP_022955978.1 or WP_022956945.1

26. Pyridoxine 5'-phosphate synthase (PDX5PS)
   1-deoxy-D-xylulose 5-phosphate + NAD+ + O-Phospho-4-hydroxy-L-threonine -> CO2 + H+ + 2 H2O + NADH + Pyridoxine 5'-phosphate + Phosphate  (cytosol)
   Genes: WP_022956504.1 and WP_051144596.1

27. Pyridoxine 5'-phosphate oxidase (PDX5POi), EC 1.4.3.5
   O2 + Pyridoxine 5'-phosphate -> Hydrogen peroxide + Pyridoxal 5'-phosphate  (cytosol)
   Genes: WP_022956590.1

28. D-alanine transaminase (ALATA_D2)
   D-Alanine + Pyridoxal 5'-phosphate -> Pyridoxamine 5'-phosphate + Pyruvate  (cytosol)

29. Hypothetical enyme (HYPOE), EC 3.1.3.74
   H2O + Pyridoxamine 5'-phosphate -> Phosphate + Pyridoxamine  (cytosol)
   Genes: WP_026913328.1

30. Pyridoxamine 5'-phosphate oxidase (PYAM5PO), EC 1.4.3.5
   H2O + O2 + Pyridoxamine 5'-phosphate -> Hydrogen peroxide + Ammonium + Pyridoxal 5'-phosphate  (cytosol)
   Genes: WP_022956590.1

31. Alanine transaminase (ALATA_L2)
   L-Alanine + Pyridoxal 5'-phosphate -> Pyridoxamine 5'-phosphate + Pyruvate  (cytosol)

32. Pyridoxal 5-phosphate phosphatase (PYDXPP), EC 3.1.3.74
   H2O + Pyridoxal 5'-phosphate -> Phosphate + Pyridoxal  (cytosol)
   Genes: WP_026913328.1

33. Pyridoxal kinase (PYDXK), EC 2.7.1.35
   ATP + Pyridoxal -> ADP + H+ + Pyridoxal 5'-phosphate  (cytosol)

34. Pyridoxine 5-phosphate phosphatase (PDXPP), EC 3.1.3.74
   H2O + Pyridoxine 5'-phosphate -> Phosphate + Pyridoxine  (cytosol)
   Genes: WP_026913328.1

35. Thiazole phosphate synthesis (THZPSN)
   ATP + L-Cysteine + 1-deoxy-D-xylulose 5-phosphate + L-Tyrosine -> 4-Methyl-5-(2-phosphoethyl)-thiazole + L-Alanine + AMP + CO2 + H+ + H2O + Diphosphate + 4-Hydroxy-benzyl alcohol  (cytosol)
   Genes: WP_022955317.1 or WP_022955466.1 or WP_022956952.1

36. Thiamine-phosphate diphosphorylase (TMPPP), EC 2.5.1.3
   2-Methyl-4-amino-5-hydroxymethylpyrimidine diphosphate + 4-Methyl-5-(2-phosphoethyl)-thiazole + H+ -> Diphosphate + Thiamin monophosphate  (cytosol)
   Genes: WP_022955552.1

37. Thiamine-phosphate kinase (TMPK), EC 2.7.4.16
   ATP + Thiamin monophosphate -> ADP + Thiamine diphosphate  (cytosol)
   Genes: WP_022955466.1

38. Acidphosphatase (THMDP), EC 3.1.3.2
   2 H2O + Thiamine diphosphate -> H+ + 2 Phosphate + Thiamin  (cytosol)

39. Thiazole phosphate synthesis (THZPSN3)
   ATP + Dehydroglycine + 1-deoxy-D-xylulose 5-phosphate + H+ + IscS with bound sulfur + NADPH -> 4-Methyl-5-(2-phosphoethyl)-thiazole + AMP + CO2 + 2 H2O + IscS sulfur acceptor protein + NADP+ + Diphosphate  (cytosol)

40. ISC Cysteine desulfuration (ICYSDS)
   L-Cysteine + IscS sulfur acceptor protein -> L-Alanine + IscS with bound sulfur  (cytosol)
   Genes: WP_022956667.1

41. ISC [2Fe-2S] regeneration (I2FE2SR)
   [2Fe-1S] desulfurated iron-sulfur cluster + IscS with bound sulfur + IscU scaffold protein -> 4 H+ + IscS sulfur acceptor protein + IscU with bound [2Fe-2S] cluster  (cytosol)
   Genes: WP_022956667.1 and WP_022956668.1

42. ISC [2Fe-2S] Synthesis II (I2FE2SS2)
   FADH2 + 2 Fe2+ + 2 IscS with bound sulfur + IscU with bound [2Fe-2S] cluster -> FAD + 6 H+ + 2 IscS sulfur acceptor protein + IscU with two bound [2Fe-2S] clusters  (cytosol)
   Genes: WP_022956667.1 and WP_022956668.1 and WP_026913097.1

43. ISC [4Fe-4S] Reduction (I4FE4SR)
   FADH2 + 2 H+ + IscU with two bound [2Fe-2S] clusters -> FAD + IscU with bound [4Fe-4S] cluster  (cytosol)
   Genes: WP_022956668.1

44. ISC [4Fe-4S] Transfer (I4FE4ST)
   4 H+ + IscU with bound [4Fe-4S] cluster -> [4Fe-4S] iron-sulfur cluster + IscU scaffold protein  (cytosol)
   Genes: WP_022956668.1 and WP_022956669.1

45. Lipoate synthase (LIPOS)
   [4Fe-4S] iron-sulfur cluster + 2 S-Adenosyl-L-methionine + H+ + NAD+ + Octanoate (protein bound) -> [2Fe-2S] iron-sulfur cluster + 2 5'-Deoxyadenosine + 2 Fe2+ + Lipoate (protein bound) + 2 L-Methionine + NADH  (cytosol)
   Genes: WP_022954893.1

46. Biotin synthase (BTS5)
   [2Fe-2S] iron-sulfur cluster + S-Adenosyl-L-methionine + Dethiobiotin -> [2Fe-1S] desulfurated iron-sulfur cluster + Biotin + 5'-Deoxyadenosine + H+ + L-Methionine  (cytosol)
   Genes: WP_022956887.1

47. Biotin synthase (BTS3r), EC 2.8.1.6
   Dethiobiotin + 2 Sulfur <-> Biotin + Hydrogen sulfide  (cytosol)

48. 5'-deoxyadenosine nuclosidase (5DOAN)
   5'-Deoxyadenosine + H2O -> 5'-deoxyribose + Adenine  (cytosol)

49. Ferrochelatase (FCLT), EC 4.99.1.1
   Fe2+ + Protoporphyrin -> 2 H+ + Protoheme  (cytosol)
   Genes: WP_022956542.1

50. Sirohydrochlorin ferrochelatase (SHCHF), EC 4.99.1.4
   Fe2+ + Sirohydrochlorin -> 3 H+ + Siroheme  (cytosol)
   Genes: WP_022955954.1

51. ISC [2Fe-2S] Transfer (I2FE2ST)
   4 H+ + IscU with bound [2Fe-2S] cluster -> [2Fe-2S] iron-sulfur cluster + IscU scaffold protein  (cytosol)
   Genes: WP_022956668.1 and WP_022956669.1

52. MoaD sulfuration (nadh, assumed) (MOADSUx)
   IscS with bound sulfur + MoaD Protein with bound AMP + NADH -> AMP + IscS sulfur acceptor protein + MoaD Protein with thiocarboxylate + NAD+  (cytosol)
   Genes: WP_022956667.1 and WP_026913214.1

53. Molybdopterin synthase (MPTS)
   Cyclic pyranopterin monophosphate + Cu2+ + 2 MoaD Protein with thiocarboxylate -> 5 H+ + 2 MoaD Protein with carboxylate + Molybdopterin  (cytosol)
   Genes: WP_026913214.1 and WP_040568127.1

54. Molybdopterin synthase sulfurylase (MPTSS)
   ATP + H+ + MoaD Protein with carboxylate -> MoaD Protein with bound AMP + Diphosphate  (cytosol)
   Genes: WP_026913053.1

55. Molybdopterin adenylyltransferase (MPTAT), EC 2.7.7.75
   ATP + H+ + Molybdopterin -> Adenylated molybdopterin + Diphosphate  (cytosol)
   Genes: WP_084682823.1

56. Bis-molybdenum cofactor synthase (BMOCOS)
   Molybdenum cofactor + Adenylated molybdopterin -> AMP + Bis-molybdenum cofactor + Cu2+  (cytosol)
   Genes: WP_026913216.1

57. Bis-molybdopterin guanine dinucleotide synthase (single GDP) (BMOGDS1)
   Bis-molybdenum cofactor + GTP + H+ -> Bis-molybdopterin mono-guanine dinucleotide + Diphosphate  (cytosol)
   Genes: WP_022955619.1

58. Bis-molybdopterin guanine dinucleotide synthase (BMOGDS2)
   Bis-molybdopterin mono-guanine dinucleotide + GTP + H+ -> Bis-molybdopterin guanine dinucleotide + Diphosphate  (cytosol)
   Genes: WP_022955619.1

59. Molybdenum cofactor synthase (MOCOS)
   2 H+ + Molybdate + Adenylated molybdopterin -> AMP + Cu2+ + H2O + Molybdenum cofactor  (cytosol)
   Genes: WP_026913216.1

60. S-adenosylmethione:2-demthylmenaquinole methyltransferase (menaquinone 8) (AMMQLT8), EC 2.1.1.163
   2-Demethylmenaquinol 8 + S-Adenosyl-L-methionine -> S-Adenosyl-L-homocysteine + H+ + Menaquinol 8  (cytosol)
   Genes: WP_022954922.1 or WP_040568416.1

61. 4-amino-2-methyl-5-phosphomethylpyrimidine synthetase (AMPMS2)
   5-amino-1-(5-phospho-D-ribosyl)imidazole + H2O + NAD+ -> 4-Amino-2-methyl-5-phosphomethylpyrimidine + 2 Formate + 3 H+ + NADH  (cytosol)
   Genes: WP_022954963.1

62. Phosphomethylpyrimidine kinase (PMPK), EC 2.7.4.7
   4-Amino-2-methyl-5-phosphomethylpyrimidine + ATP -> 2-Methyl-4-amino-5-hydroxymethylpyrimidine diphosphate + ADP  (cytosol)
   Genes: WP_022955552.1 or WP_022955553.1

63. Aspartate 1-decarboxylase (ASP1DC), EC 4.1.1.15
   L-Aspartate + H+ -> Beta-Alanine + CO2  (cytosol)
   Genes: WP_022955538.1

64. Pantothenate synthase (PANTS), EC 6.3.2.1
   Beta-Alanine + ATP + (R)-Pantoate -> AMP + H+ + (R)-Pantothenate + Diphosphate  (cytosol)
   Genes: WP_022955539.1

65. Pantothenate kinase (PNTK), EC 2.7.1.33
   ATP + (R)-Pantothenate -> D-4'-Phosphopantothenate + ADP + H+  (cytosol)
   Genes: WP_084682757.1

66. L-aspartate oxidase (ASPO3)
   L-Aspartate + Ubiquinone-8 -> H+ + Iminoaspartate + Ubiquinol-8  (cytosol)
   Genes: WP_022956497.1

67. L-aspartate oxidase (ASPO5), EC 1.5.99
   L-Aspartate + Fumarate -> H+ + Iminoaspartate + Succinate  (cytosol)
   Genes: WP_022956497.1

68. L-aspartate oxidase (ASPO6), EC 1.4.3.16
   L-Aspartate + O2 -> H+ + Hydrogen peroxide + Iminoaspartate  (cytosol)
   Genes: WP_022956497.1

69. Biotin synthase (ala-L producing) (BTS2)
   L-Cysteine + Dethiobiotin -> L-Alanine + Biotin + 2 H+  (cytosol)
   Genes: WP_022956887.1

70. Biotin synthase (BTS4), EC 2.8.1.6
   S-Adenosyl-L-methionine + Dethiobiotin + Sulfur -> Biotin + 5'-Deoxyadenosine + H+ + L-Methionine  (cytosol)
   Genes: WP_022956887.1

71. Chorismate pyruvate lyase (CHRPL), EC 4.1.3.40
   Chorismate -> 4-Hydroxybenzoate + Pyruvate  (cytosol)
   Genes: WP_084682779.1

72. Cyclic pyranopterin monophosphate synthase (CPMPS), EC 4.1.99.18
   GTP + H2O -> Cyclic pyranopterin monophosphate + Diphosphate  (cytosol)

73. 3,4-Dihydroxy-2-butanone-4-phosphate synthase (DB4PS), EC 4.1.99.12
   D-Ribulose 5-phosphate -> 3,4-dihydroxy-2-butanone 4-phosphate + Formate + H+  (cytosol)
   Genes: WP_022955463.1

74. Riboflavin synthase (RBFSa), EC 2.5.1.78
   4-(1-D-Ribitylamino)-5-aminouracil + 3,4-dihydroxy-2-butanone 4-phosphate -> 6,7-Dimethyl-8-(1-D-ribityl)lumazine + 2 H2O + Phosphate  (cytosol)
   Genes: WP_022955464.1

75. Riboflavin synthase (RBFSb), EC 2.5.1.9
   2 6,7-Dimethyl-8-(1-D-ribityl)lumazine -> 4-(1-D-Ribitylamino)-5-aminouracil + Riboflavin  (cytosol)
   Genes: WP_022955461.1

76. Riboflavin kinase (RBFK), EC 2.7.1.26
   ATP + Riboflavin -> ADP + FMN + H+  (cytosol)
   Genes: WP_022956941.1

77. FMN adenylyltransferase (FMNAT), EC 2.7.7.2
   ATP + FMN + H+ -> FAD + Diphosphate  (cytosol)
   Genes: WP_022956941.1

78. FMN reductase (FMNRx), EC 1.5.1.42
   FMN + H+ + NADH -> Reduced FMN + NAD+  (cytosol)
   Genes: WP_022956279.1

79. Erythrose 4-phosphate dehydrogenase (E4PD), EC 1.2.1.72
   D-Erythrose 4-phosphate + H2O + NAD+ <-> 4-Phospho-D-erythronate + 2 H+ + NADH  (cytosol)
   Genes: WP_022955655.1 or WP_040568066.1

80. Erythronate 4-phosphate (4per) dehydrogenase (PERD), EC 1.1.1.290
   4-Phospho-D-erythronate + NAD+ <-> H+ + NADH + 2-Oxo-3-hydroxy-4-phosphobutanoate  (cytosol)
   Genes: WP_084682895.1

81. O-Phospho-4-hydroxy-L-threonine:2-oxoglutarate aminotransferase (OHPBAT), EC 2.6.1.52
   L-Glutamate + 2-Oxo-3-hydroxy-4-phosphobutanoate <-> 2-Oxoglutarate + O-Phospho-4-hydroxy-L-threonine  (cytosol)
   Genes: WP_022955983.1

82. Gamma-glutamylcysteine synthetase (GLUCYS), EC 6.3.2.2
   ATP + L-Cysteine + L-Glutamate -> ADP + Gamma-L-Glutamyl-L-cysteine + H+ + Phosphate  (cytosol)
   Genes: WP_022955149.1

83. Glutathione synthetase (GTHS), EC 6.3.2.3
   ATP + Gamma-L-Glutamyl-L-cysteine + Glycine -> ADP + Reduced glutathione + H+ + Phosphate  (cytosol)
   Genes: WP_022955290.1

84. Formaldehyde glutathione ligase (spontaneous) (FALGTHLs), EC 4.4.1.22
   Formaldehyde + Reduced glutathione <-> Hydroxymethylglutathione  (cytosol)
   Genes: none (spontaneous)

85. Formaldehyde dehydrogenase (FALDH2), EC 1.1.1, 1.1.1.284
   Hydroxymethylglutathione + NAD+ <-> S-Formylglutathione + H+ + NADH  (cytosol)
   Genes: WP_022956312.1

86. S-Formylglutathione hydralase (SFGTHi), EC 3.1.2.12
   S-Formylglutathione + H2O -> Formate + Reduced glutathione + H+  (cytosol)
   Genes: WP_084682917.1

87. Glutathione oxidoreductase (GTHOr), EC 1.8.1.7
   Oxidized glutathione + H+ + NADPH <-> 2 Reduced glutathione + NADP+  (cytosol)

88. GTP cyclohydrolase I (GTPCI), EC 3.5.4.16
   GTP + H2O -> 2-Amino-4-hydroxy-6-(erythro-1,2,3-trihydroxypropyl)dihydropteridine triphosphate + Formate + H+  (cytosol)
   Genes: WP_026913327.1

89. Dihydroneopterin triphosphate pyrophosphatase (DNTPPA), EC 3.6.1.67
   2-Amino-4-hydroxy-6-(erythro-1,2,3-trihydroxypropyl)dihydropteridine triphosphate + H2O -> Dihydroneopterin monophosphate + H+ + Diphosphate  (cytosol)
   Genes: WP_022956640.1 or WP_022956856.1 or WP_026913109.1 or WP_084682918.1

90. Dihydroneopterin monophosphate dephosphorylase (DNMPPA), EC 3.6.1.-
   Dihydroneopterin monophosphate + H2O -> Dihydroneopterin + Phosphate  (cytosol)
   Genes: WP_022956856.1 or WP_026913109.1 or WP_084682918.1

91. Dihydroneopterin aldolase reversible (DHNPA2r), EC 4.1.2.25
   Dihydroneopterin <-> 6-hydroxymethyl dihydropterin + Glycolaldehyde  (cytosol)
   Genes: WP_022955012.1

92. 6-hydroxymethyl-dihydropterin pyrophosphokinase (HPPK2), EC 2.7.6.3
   6-hydroxymethyl dihydropterin + ATP -> 6-hydroxymethyl-dihydropterin pyrophosphate + AMP + H+  (cytosol)
   Genes: WP_022955541.1

93. GTP cyclohydrolase II (25drapp) (GTPCII2), EC 3.5.4.25
   GTP + 3 H2O -> 2,5-Diamino-6-(ribosylamino)-4-(3H)-pyrimidinone 5'-phosphate + Formate + 2 H+ + Diphosphate  (cytosol)
   Genes: WP_022955468.1

94. Diaminohydroxyphosphoribosylaminopryrimidine deaminase (25drapp) (DHPPDA2), EC 3.5.4.26
   2,5-Diamino-6-(ribosylamino)-4-(3H)-pyrimidinone 5'-phosphate + H+ + H2O -> 5-Amino-6-(5'-phosphoribosylamino)uracil + Ammonium  (cytosol)
   Genes: WP_022955460.1

95. 5-amino-6-(5-phosphoribosylamino)uracil reductase (APRAUR), EC 1.1.1.193
   5-Amino-6-(5'-phosphoribosylamino)uracil + H+ + NADPH -> 5-Amino-6-(5'-phosphoribitylamino)uracil + NADP+  (cytosol)
   Genes: WP_022955460.1

96. Pyrimidine phosphatase (PMDPHT), EC 3.1.3.-
   5-Amino-6-(5'-phosphoribitylamino)uracil + H2O -> 4-(1-D-Ribitylamino)-5-aminouracil + Phosphate  (cytosol)

97. GTP diphosphokinase (GTPDPK), EC 2.7.6.5
   ATP + GTP -> AMP + Guanosine 3'-diphosphate 5'-triphosphate + H+  (cytosol)
   Genes: WP_022956292.1

98. Guanosine-5'-triphosphate,3'-diphosphate diphosphatase (GTPDPDP), EC 3.6.1.40
   Guanosine 3'-diphosphate 5'-triphosphate + H2O -> H+ + Phosphate + Guanosine 3',5'-bis(diphosphate)  (cytosol)
   Genes: WP_022955142.1

99. Guanosine-3',5'-bis(diphosphate) 3'-diphosphatase (PPGPPDP), EC 3.1.7.2
   H2O + Guanosine 3',5'-bis(diphosphate) -> GDP + Diphosphate  (cytosol)
   Genes: WP_022955264.1

100. Hydroxyethylthiazole kinase (HETZK), EC 2.7.1.50
   4-Methyl-5-(2-hydroxyethyl)-thiazole + ATP -> 4-Methyl-5-(2-phosphoethyl)-thiazole + ADP + H+  (cytosol)

101. Hydroxymethylpyrimidine kinase (ATP) (HMPK1), EC 2.7.1.49
   4-Amino-5-hydroxymethyl-2-methylpyrimidine + ATP -> 4-Amino-2-methyl-5-phosphomethylpyrimidine + ADP + H+  (cytosol)
   Genes: WP_022955552.1 or WP_022955553.1

102. Isochorismate synthase (ICHORS), EC 5.4.4.2
   Chorismate <-> Isochorismate  (cytosol)

103. Isochorismatase (ICHORT), EC 3.3.2.1
   H2O + Isochorismate -> 2,3-Dihydro-2,3-dihydroxybenzoate + Pyruvate  (cytosol)

104. 2,3-dihydro-2,3-dihydroxybenzoate dehydrogenase (DHBD), EC 1.3.1.28
   2,3-Dihydro-2,3-dihydroxybenzoate + NAD+ <-> 2,3-Dihydroxybenzoate + H+ + NADH  (cytosol)
   Genes: WP_022955657.1

105. 2,3-dihydroxybenzoate adenylate synthase (DHBSr), EC 2.7.7.58
   2,3-Dihydroxybenzoate + ATP -> (2,3-Dihydroxybenzoyl)adenylate + Diphosphate  (cytosol)

106. Enterochelin synthase (ENTCS_1)
   3 (2,3-Dihydroxybenzoyl)adenylate + 3 L-seryl-AMP -> 6 AMP + Enterochelin + 6 H+  (cytosol)

107. Lipoyl(octanoyl) transferase (LIPOCT)
   H+ + Octanoyl-ACP (n-C8:0ACP) -> Acyl carrier protein + Octanoate (protein bound)  (cytosol)
   Genes: WP_084682809.1

108. 3-methyl-2-oxobutanoate hydroxymethyltransferase (MOHMT), EC 2.1.2.11
   3-Methyl-2-oxobutanoate + H2O + 5,10-Methylenetetrahydrofolate -> 2-Dehydropantoate + 5,6,7,8-Tetrahydrofolate  (cytosol)
   Genes: WP_022955540.1

109. 2-dehydropantoate 2-reductase (DPR), EC 1.1.1.169
   2-Dehydropantoate + H+ + NADPH -> NADP+ + (R)-Pantoate  (cytosol)
   Genes: WP_022955784.1

110. NAD diphosphatase (NADDP), EC 3.6.1.9
   H2O + NAD+ -> AMP + 2 H+ + NMN  (cytosol)
   Genes: WP_022955999.1 or WP_084682886.1

111. Nicotinamide-nucleotide adenylyltransferase (NMNAT), EC 2.7.7.18
   ATP + H+ + NMN -> NAD+ + Diphosphate  (cytosol)
   Genes: WP_022954866.1

112. NAD kinase (NADK), EC 2.7.1.23
   ATP + NAD+ -> ADP + H+ + NADP+  (cytosol)
   Genes: WP_040568150.1

113. NAD synthase (nh3) (NADS1), EC 6.3.1.5
   ATP + Deamino-NAD+ + Ammonium -> AMP + H+ + NAD+ + Diphosphate  (cytosol)
   Genes: WP_022956954.1

114. Naphthoate synthase (NPHS), EC 4.1.3.36
   O-Succinylbenzoyl-CoA -> CoA + 1,4-Dihydroxy-2-naphthoate  (cytosol)
   Genes: WP_026913442.1

115. Phosphopantothenoylcysteine decarboxylase (PPCDC), EC 4.1.1.36
   N-((R)-4-Phosphopantothenoyl)-L-cysteine + H+ -> CO2 + Pantetheine 4'-phosphate  (cytosol)
   Genes: WP_084682818.1

116. Pantetheine-phosphate adenylyltransferase (PTPATi), EC 2.7.7.3
   ATP + H+ + Pantetheine 4'-phosphate -> Dephospho-CoA + Diphosphate  (cytosol)
   Genes: WP_022955329.1

117. Dephospho-CoA kinase (DPCOAK), EC 2.7.1.24
   ATP + Dephospho-CoA -> ADP + CoA + H+  (cytosol)
   Genes: WP_022956642.1

118. Ribosylnicotinamide kinase (RNMK), EC 2.7.1.22
   ATP + N Ribosylnicotinamide C11H15N2O5 -> ADP + H+ + NMN  (cytosol)
   Genes: WP_022955343.1

119. (L-seryl)adenylate synthase (SERASr)
   ATP + H+ + L-Serine <-> Diphosphate + L-seryl-AMP  (cytosol)
   Genes: WP_026913203.1

120. Tyrosine lyase (TYRL), EC 4.1.99.19
   S-Adenosyl-L-methionine + NADPH + L-Tyrosine -> P-Cresol + 5'-Deoxyadenosine + Dehydroglycine + H+ + L-Methionine + NADP+  (cytosol)
   Genes: WP_022955313.1

121. Coproporphyrinogen oxidase (O2 required) (CPPPGO), EC 1.3.3.3
   Coproporphyrinogen III + 2 H+ + O2 -> 2 CO2 + 2 H2O + Protoporphyrinogen IX  (cytosol)
   Genes: WP_022955188.1

122. Protoporphyrinogen oxidase (aerobic) (PPPGO), EC 1.3.3.4
   1.5 O2 + Protoporphyrinogen IX -> 3 H2O + Protoporphyrin  (cytosol)
   Genes: WP_022955554.1 or WP_040568333.1

123. Oxygen Independent coproporphyrinogen-III oxidase (CPPPGO2), EC 1.3.99.22
   2 S-Adenosyl-L-methionine + Coproporphyrinogen III -> 2 CO2 + 2 5'-Deoxyadenosine + 2 L-Methionine + Protoporphyrinogen IX  (cytosol)
   Genes: WP_022955305.1

124. Glutamate-1-semialdehyde aminotransferase (G1SAT), EC 5.4.3.8
   L-Glutamate 1-semialdehyde <-> 5-Amino-4-oxopentanoate  (cytosol)
   Genes: WP_022955551.1

125. Porphobilinogen synthase (PPBNGS), EC 4.2.1.24
   2 5-Amino-4-oxopentanoate -> H+ + 2 H2O + Porphobilinogen  (cytosol)
   Genes: WP_022955144.1

126. Hydroxymethylbilane synthase (HMBS), EC 4.3.1.8
   H2O + 4 Porphobilinogen -> Hydroxymethylbilane + 4 Ammonium  (cytosol)
   Genes: WP_022955131.1

127. Uroporphyrinogen-III synthase (UPP3S), EC 4.2.1.75
   Hydroxymethylbilane -> H2O + Uroporphyrinogen III  (cytosol)
   Genes: WP_022955130.1

128. Uroporphyrinogen methyltransferase (UPP3MT), EC 2.1.1.107
   2 S-Adenosyl-L-methionine + Uroporphyrinogen III -> 2 S-Adenosyl-L-homocysteine + Dihydrosirohydrochlorin + H+  (cytosol)
   Genes: WP_022955129.1 or WP_022955954.1

129. Sirohydrochlorin dehydrogenase (NAD) (SHCHD2), EC 1.3.1.76
   Dihydrosirohydrochlorin + NAD+ -> H+ + NADH + Sirohydrochlorin  (cytosol)
   Genes: WP_022955954.1

130. Uroporphyrinogen decarboxylase (uroporphyrinogen III) (UPPDC1), EC 4.1.1.37
   4 H+ + Uroporphyrinogen III -> 4 CO2 + Coproporphyrinogen III  (cytosol)
   Genes: WP_026913067.1

131. Glutamyl-tRNA reductase (GLUTRR), EC 1.2.1.70
   L-Glutamyl-tRNA(Glu) + H+ + NADPH -> L-Glutamate 1-semialdehyde + NADP+ + TRNA (Glu)  (cytosol)
   Genes: WP_022954840.1

132. Glutamyl-tRNA synthetase (GLUTRS), EC 6.1.1.24
   ATP + L-Glutamate + TRNA (Glu) -> AMP + L-Glutamyl-tRNA(Glu) + Diphosphate  (cytosol)
   Genes: WP_026913199.1 or WP_051144631.1